A KEGG organism pathway
Organism: Gorilla gorilla gorilla (western lowland gorilla) (Eukaryotes > Animals > Mammals > Primates)
The steps and any description are KEGG's general ones. This genome's genes are matched to them by orthology.

[Reaction sequence 1]
1. sn-Glycerol 3-phosphate => 1-Acyl-sn-glycerol 3-phosphate. sn-Glycerol 3-phosphate + Acyl-CoA <=> 1-Acyl-sn-glycerol 3-phosphate + CoA (R00851, EC 2.3.1.15). Catalysed by glycerol-3-phosphate O-acyltransferase 1/2: GPAT2 (101148501), GPAM (101139356); glycerol-3-phosphate O-acyltransferase 3/4: GPAT3 (101153462), GPAT4 (101136286).
2. 1-Acyl-sn-glycerol 3-phosphate => Phosphatidate. Phosphatidate + CoA <=> 1-Acyl-sn-glycerol 3-phosphate + Acyl-CoA (R02241, EC 2.3.1.51). Catalysed by lysophosphatidate acyltransferase: AGPAT1 (101153839), AGPAT2 (101154487); lysocardiolipin and lysophospholipid acyltransferase: LCLAT1 (101134990); lysophospholipid acyltransferase 1/2: MBOAT2 (101151619), MBOAT1 (101136372); lysophosphatidic acid acyltransferase / lysophosphatidylinositol acyltransferase: AGPAT3 (101126776), AGPAT4 (101153959); lysophosphatidiate acyltransferase: AGPAT5 (101149873).
3. Phosphatidate => 1,2-Diacyl-sn-glycerol. Phosphatidate + H2O <=> 1,2-Diacyl-sn-glycerol + Orthophosphate (R02239, EC 3.1.3.4). Catalysed by phospholipid phosphatase: PLPP2 (101127981), PLPP1 (101146159), PLPP3 (101137498); phosphatidate phosphatase LPIN: LPIN3 (101137245), LPIN1 (101137414), LPIN2 (101124715); diacylglycerol diphosphate phosphatase / phosphatidate phosphatase: PLPP4 (101150028), PLPP5 (101151701).
4. 1,2-Diacyl-sn-glycerol => Triacylglycerol. Triacylglycerol + CoA <=> 1,2-Diacyl-sn-glycerol + Acyl-CoA (R02251, EC 2.3.1.20). Catalysed by diacylglycerol O-acyltransferase 1: DGAT1 (101142898); diacylglycerol O-acyltransferase 2: DGAT2 (101124779); 2-acylglycerol O-acyltransferase 3: MOGAT3 (101150469).

[Reaction sequence 2]
1. Triacylglycerol => 1,2-Diacyl-sn-glycerol. Triacylglycerol + H2O <=> 1,2-Diacyl-sn-glycerol + Fatty acid (R02250, EC 3.1.1.3). Catalysed by bile salt-stimulated lipase: CEL (101144373), 101125608; patatin-like phospholipase domain-containing protein 3: PNPLA3 (101131854); pancreatic triacylglycerol lipase: PNLIP (101125496); pancreatic lipase-related protein 1: PNLIPRP1 (101127304); pancreatic lipase-related protein 2: 101131035; pancreatic lipase-related protein 3: PNLIPRP3 (101126930); gastric triacylglycerol lipase: LIPF (101149077); patatin-like phospholipase domain-containing protein 2: PNPLA2 (101145251); hepatic triacylglycerol lipase: LIPC (101140729); endothelial lipase: LIPG (101124840).
2. 1,2-Diacyl-sn-glycerol => 1-Acylglycerol. 1,2-Diacyl-sn-glycerol + H2O <=> 1-Acylglycerol + Fatty acid (R02687, EC 3.1.1.3). Catalysed by bile salt-stimulated lipase: CEL, 101125608; patatin-like phospholipase domain-containing protein 3: PNPLA3; pancreatic triacylglycerol lipase: PNLIP; pancreatic lipase-related protein 1: PNLIPRP1; pancreatic lipase-related protein 2: 101131035; pancreatic lipase-related protein 3: PNLIPRP3; gastric triacylglycerol lipase: LIPF; patatin-like phospholipase domain-containing protein 2: PNPLA2; hepatic triacylglycerol lipase: LIPC; endothelial lipase: LIPG.
3. 1-Acylglycerol => Glycerol. 1-Acylglycerol + H2O <=> Glycerol + Fatty acid (R01351, EC 3.1.1.23). Catalysed by acylglycerol lipase: MGLL (101146831); abhydrolase domain-containing protein 16A: ABHD16A (101129790).

[Further reactions]
- Glycerol => sn-Glycerol 3-phosphate. ATP + Glycerol <=> ADP + sn-Glycerol 3-phosphate (R00847, EC 2.7.1.30). Catalysed by glycerol kinase: GK3 (101134446), GK (101128011), GK2 (101130104).
- 1-Acylglycerol => 1-Acyl-sn-glycerol 3-phosphate. ATP + 1-Acylglycerol <=> ADP + 1-Acyl-sn-glycerol 3-phosphate (R02757, EC 2.7.1.94). Catalysed by acylglycerol kinase: AGK (101147731).
- 1-Acylglycerol => 1,2-Diacyl-sn-glycerol. Acyl-CoA + 1-Acylglycerol <=> CoA + 1,2-Diacyl-sn-glycerol (R03755, EC 2.3.1.22). Catalysed by 2-acylglycerol O-acyltransferase 3: MOGAT3; 2-acylglycerol O-acyltransferase 2: MOGAT2 (109025074); 2-acylglycerol O-acyltransferase 1: MOGAT1 (101154398).
- 1,2-Diacyl-sn-glycerol => Phosphatidate. ATP + 1,2-Diacyl-sn-glycerol <=> ADP + Phosphatidate (R02240, EC 2.7.1.107). Catalysed by diacylglycerol kinase (ATP): DGKE (101150329), DGKI (101126780), DGKG (101134440), DGKZ (101142927), DGKH (101129855), DGKQ (101131195), DGKA (101133115), DGKD (101142590), DGKB (101130885), DGKK (101139329).
- Digalactosyl-diacylglycerol => 1,2-Diacyl-3-beta-D-galactosyl-sn-glycerol. Digalactosyl-diacylglycerol + H2O <=> 1,2-Diacyl-3-beta-D-galactosyl-sn-glycerol + D-Galactose (R04470, EC 3.2.1.22). Catalysed by alpha-galactosidase: GLA (101141422).
- Triacylglycerol => Fatty acid + 1,2-Diacyl-sn-glycerol. Glycerol + Fatty acid <=> Triacylglycerol (R01350, EC 3.1.1.34). Catalysed by lipoprotein lipase: LPL (101124245).
- 1-Acylglycerol => 1,2-Diacyl-sn-glycerol. 2,3-Dehydroacyl-CoA + 1-Acylglycerol <=> CoA + 1,2-Diacyl-sn-glycerol (R03756, EC 2.3.1.22). Catalysed by 2-acylglycerol O-acyltransferase 3: MOGAT3; 2-acylglycerol O-acyltransferase 2: MOGAT2; 2-acylglycerol O-acyltransferase 1: MOGAT1.
- Glycerone => Glycerone phosphate. ATP + Glycerone <=> ADP + Glycerone phosphate (R01011, EC 2.7.1.29). Catalysed by triose/dihydroxyacetone kinase / FAD-AMP lyase (cyclizing): TKFC (101128538).
- Glycerol <=> D-Glyceraldehyde. Glycerol + NAD+ <=> D-Glyceraldehyde + NADH + H+ (R01036, EC 1.1.1.21). Catalysed by aldehyde reductase: AKR1B1 (101144124), AKR1B10 (101145822), 115935241.
- D-Glyceraldehyde <=> D-Glycerate. D-Glyceraldehyde + NAD+ + H2O <=> D-Glycerate + NADH + H+ (R01752, EC 1.2.1.3). Catalysed by aldehyde dehydrogenase (NAD+): ALDH3A2 (101130617), ALDH1B1 (101138620), ALDH2 (101150906), ALDH1B1 (115935819); aldehyde dehydrogenase family 9 member A1: ALDH9A1 (101154127); aldehyde dehydrogenase family 7 member A1: ALDH7A1 (101148545).
- D-Glycerate => 2-Phospho-D-glycerate. D-Glycerate + ATP <=> 2-Phospho-D-glycerate + ADP (R08572, EC 2.7.1.165). Catalysed by glycerate 2-kinase: GLYCTK (101124058).
- Glycerol <=> D-Glyceraldehyde. Glycerol + NADP+ <=> D-Glyceraldehyde + NADPH + H+ (R01041, EC 1.1.1.2, 1.1.1.21). Catalysed by alcohol dehydrogenase (NADP+): AKR1A1 (101124639); aldehyde reductase: AKR1B1, AKR1B10, 115935241.

[Compounds on the reference map, across all species]
UDP-glucose; Acyl-CoA; sn-Glycerol 3-phosphate; D-Glucose 1-phosphate; Glycerone phosphate; Glycerol; Fatty acid; Acyl-[acyl-carrier protein]; Glycerone; 3-Phospho-D-glycerate; D-Glycerate; Phosphatidate; Triacylglycerol; D-Glyceraldehyde; 2-Phospho-D-glycerate; 1,2-Diacyl-sn-glycerol; 1-Acyl-sn-glycerol 3-phosphate; 3-Hydroxypropanal; 1-Acylglycerol; Acyl phosphate; Propane-1,3-diol; 1,2-Diacyl-3-beta-D-galactosyl-sn-glycerol; 3-D-Glucosyl-1,2-diacylglycerol; 2-Acyl-3-O-(beta-D-galactosyl)-sn-glycerol; 1,2-Diacyl-3-[3-(alpha-D-N-acetylneuraminyl)-beta-D-galactosyl]-sn-glycerol; 3-beta-D-Galactosyl-sn-glycerol; Digalactosyl-diacylglycerol; Acyl1-monogalactosyl-diacylglycerol; Diglucosyldiacylglycerol; Glycerophosphoglycoglycerolipid; Lipoteichoic acid; 1,2-Diacyl-3-alpha-D-glucosyl-sn-glycerol; alpha-Kojibiosyldiacylglycerol; UDP-6-sulfoquinovose; Sulfoquinovosyldiacylglycerol; Glycerophosphoglycoglycerolipid; Lipoteichoic acid; 1,2-Diacyl-3-O-[beta-D-galactosyl-(1->6)-beta-D-galactosyl]-sn-glycerol

This pathway is Glycerolipid metabolism - Gorilla gorilla gorilla (western lowland gorilla).
KEGG pathway ggo00561
Class: Metabolism > Lipid metabolism

[Modules complete in this genome]
- Acylglycerol degradation (M00098)
- Triacylglycerol biosynthesis (M00089)

[Related pathways]
- Glycolysis / Gluconeogenesis; Fatty acid degradation; Glycerophospholipid metabolism
